# Redox homeostasis > enzymatic reactive oxygen scavenging > superoxide dismutase activities > iron superoxide dismutase (FSD)

Organism: Salvia bowleyana
Source: MapMan bin assignment (PLAZA 5.0)

Genes assigned to this bin (2):
- SalBow2G0030
- SalBow3G1773

Identifier: 10.2.1.1
Parent bin: Redox homeostasis > enzymatic reactive oxygen scavenging > superoxide dismutase activities
